Nucleotides and nucleic acids in Lentibacter algarum DSM 24677
Subsystem of EMBL GEMs Lentibacter algarum DSM 24677, a genome-scale metabolic model of Lentibacter algarum DSM 24677. It holds 7 reactions and 6 genes.
The model file names no subsystems; reactions are grouped by the subsystem or pathway that their identifiers have in BiGG, VMH, KEGG or MetaCyc, so a group may be only a fragment of its pathway.

reaction | equation | compartment | EC | gene rule | PMID
3NUCLE1: 3  nucleotidase  3  AMP | H2O + 3'-AMP -> Adenosine + Phosphate | cytosol | 3.1.3.6 | WP_089892362.1 | -
3NUCLE2: 3  nucleotidase  3  UMP | H2O + 3'-UMP -> Phosphate + Uridine | cytosol | 3.1.3.6 | WP_089892362.1 | -
3NUCLE3: 3  nucleotidase  3  cMP | H2O + 3'-cmp -> Cytidine + Phosphate | cytosol | 3.1.3.6 | WP_089892362.1 | -
3NUCLE4: 3  nucleotidase  guanosine 3  phosphate | H2O + 3'-GMP -> Guanosine + Phosphate | cytosol | 3.1.3.6 | WP_089892362.1 | -
PRFGS_1: Phosphoribosylformylglycinamidine synthase | ATP + N2-Formyl-N1-(5-phospho-D-ribosyl)glycinamide + L-Glutamine + H2O -> ADP + 2-(Formamido)-N1-(5-phospho-D-ribosyl)acetamidine + L-Glutamate + 2 H+ + Phosphate | cytosol | 6.3.5.3 | purS [WP_089888503_1] and purQ [WP_089888506_1] and purL [WP_089891384_1] | -
PRAIS_1: Phosphoribosylaminoimidazole synthetase | ATP + 2-(Formamido)-N1-(5-phospho-D-ribosyl)acetamidine -> ADP + 5-amino-1-(5-phospho-D-ribosyl)imidazole + H+ + Phosphate | cytosol | 6.3.3.1 | purM [WP_089888486_1] | -
URIC: Uricase | 2 H2O + O2 + Urate -> Allantoin + CO2 + Hydrogen peroxide | cytosol | 1.7.3.3 | uraH [WP_089890392_1] | -